Organism: Zoysia japonica ssp. nagirizaki
Source: MapMan bin assignment (PLAZA 5.0)

Genes assigned to this bin (2):
- Zjn_sc00096.1.g00060.1.am.mk
- Zjn_sc00162.1.g00040.1.sm.mk

MapMan bin: Coenzyme metabolism > pyridoxalphosphate biosynthesis > pyridoxal 5'-phosphate synthase complex > synthase component
Identifier: 7.7.1.1
Parent bin: Coenzyme metabolism > pyridoxalphosphate biosynthesis > pyridoxal 5'-phosphate synthase complex
